Propanoate degradation in Nocardioides humilatus

Class: Organic acid metabolism. Proteins placed by automatic annotation (unreviewed entries).

Member: aconitate hydratase (EC 4.2.1.3). Genes: acnA (F0U44_18620, A0A5B1L6Y4)
  citrate = D-threo-isocitrate [RHEA:10336]
Member: 3-isopropylmalate dehydratase (EC 4.2.1.33). Genes: leuC (F0U44_08600, A0A5B1LED0)
  (2R,3S)-3-isopropylmalate = (2S)-2-isopropylmalate [RHEA:32287]
